Clusters of the STRING functional association network
Organism: Hoylesella timonensis 4401737 = DSM 22865 = JCM 15640
Each line gives the genes, then the name.

CJ232_10980, CJ232_10975, CJ232_10970, CJ232_10965, CJ232_10960, CJ232_02780, GCA_000455445_00976, GCA_000455445_00977, CJ232_05390, CJ232_05385, CJ232_05380, GCA_000455445_02659, CJ232_09835, GCA_000455445_02661 -> Mixed, incl. Sigma factor activity, and Putative binding domain, N-terminal
CJ232_10980, CJ232_10975, CJ232_10970, CJ232_10965, CJ232_10960 -> Mixed, incl. Sigma-70, region 4, and Outer membrane protein beta-barrel domain 2
GCA_000455445_00976, GCA_000455445_00977, CJ232_05390, CJ232_05385, CJ232_05380 -> Mixed, incl. Domain of unknown function (DUF4369), and Sigma-70, region 4
GCA_000455445_00013, GCA_000455445_00014, GCA_000455445_00015, GCA_000455445_00269, GCA_000455445_00502, GCA_000455445_00503, GCA_000455445_00504, GCA_000455445_00505, GCA_000455445_00506, CJ232_00050, CJ232_00080, CJ232_00135, GCA_000455445_00562, CJ232_01110, CJ232_01115, CJ232_01120, GCA_000455445_00907, GCA_000455445_00946, GCA_000455445_00947, GCA_000455445_00948, CJ232_05340, GCA_000455445_00969, CJ232_11105, CJ232_11100, GCA_000455445_00972, GCA_000455445_00973, GCA_000455445_00974, GCA_000455445_01017, GCA_000455445_01018, GCA_000455445_01019, GCA_000455445_01020, GCA_000455445_01021, GCA_000455445_01022, GCA_000455445_01023, GCA_000455445_01024, CJ232_01075, CJ232_01225, CJ232_01230, GCA_000455445_01880, GCA_000455445_01881, CJ232_12080, CJ232_11200, GCA_000455445_01884, CJ232_11210, GCA_000455445_02261, CJ232_09490, CJ232_09485, GCA_000455445_02264, GCA_000455445_02401, CJ232_01760 -> Mostly uncharacterized, incl. Helix-turn-helix XRE-family like proteins, and AAA domain
GCA_000455445_00269, GCA_000455445_00502, GCA_000455445_00503, GCA_000455445_00504, GCA_000455445_00505, GCA_000455445_00506, CJ232_00050, CJ232_00080, CJ232_00135, GCA_000455445_00907, CJ232_05340, GCA_000455445_00974, GCA_000455445_01017, GCA_000455445_01018, GCA_000455445_01019, GCA_000455445_01020, GCA_000455445_01021, GCA_000455445_01022, GCA_000455445_01023, GCA_000455445_01024, GCA_000455445_02401 -> Mixed, incl. AAA domain, and Putative DNA-binding domain
GCA_000455445_00269, GCA_000455445_00907, CJ232_05340, GCA_000455445_00974, GCA_000455445_01017, GCA_000455445_01018, GCA_000455445_01019, GCA_000455445_01020, GCA_000455445_01021, GCA_000455445_01022, GCA_000455445_01023, GCA_000455445_01024, GCA_000455445_02401 -> Mixed, incl. AAA domain, and Putative DNA-binding domain
GCA_000455445_01018, GCA_000455445_01019, GCA_000455445_01020, GCA_000455445_01021, GCA_000455445_01022 -> Mixed, incl. Type III restriction enzyme, res subunit, and DNA methylase
GCA_000455445_00269, GCA_000455445_00907, CJ232_05340, GCA_000455445_00974, GCA_000455445_01024, GCA_000455445_02401 -> AAA domain, and Putative DNA-binding domain
GCA_000455445_00502, GCA_000455445_00503, GCA_000455445_00504, GCA_000455445_00505, GCA_000455445_00506, CJ232_00050, CJ232_00080 -> Mixed, incl. Fic/DOC family, and Type III restriction enzyme, res subunit
GCA_000455445_00013, GCA_000455445_00014, GCA_000455445_00015, GCA_000455445_00562, CJ232_01110, CJ232_01115, CJ232_01120, GCA_000455445_00946, GCA_000455445_00947, GCA_000455445_00948, GCA_000455445_00969, CJ232_11105, CJ232_11100, GCA_000455445_00972, GCA_000455445_00973, CJ232_01075, CJ232_01225, CJ232_01230, GCA_000455445_01880, GCA_000455445_01881, CJ232_12080, CJ232_11200, GCA_000455445_01884, CJ232_11210, CJ232_01760 -> Mixed, incl. Helix-turn-helix XRE-family like proteins, and Transcription cis-regulatory region binding
GCA_000455445_00013, GCA_000455445_00014, GCA_000455445_00015, CJ232_01115, CJ232_01120, GCA_000455445_00969, CJ232_11105, CJ232_11100, GCA_000455445_00972, GCA_000455445_00973, CJ232_01075, CJ232_01225, CJ232_01230, CJ232_01760 -> Mixed, incl. Toxin HigB-like, and Helix-turn-helix XRE-family like proteins
CJ232_01115, CJ232_01120, CJ232_01225, CJ232_01230, CJ232_01760 -> Toxin HigB-like, and Cro/C1-type helix-turn-helix domain
GCA_000455445_00969, CJ232_11105, CJ232_11100, GCA_000455445_00972, GCA_000455445_00973 -> Mixed, incl. Nucleotidyl transferase AbiEii toxin, Type IV TA system, and Transcription cis-regulatory region binding
GCA_000455445_01880, GCA_000455445_01881, CJ232_12080, CJ232_11200, GCA_000455445_01884, CJ232_11210 -> Mixed, incl. AAA domain, and Nucleotidyl transferase AbiEii toxin, Type IV TA system
CJ232_02720, CJ232_02710, GCA_000455445_00276, GCA_000455445_00277, CJ232_02695, GCA_000455445_00279, GCA_000455445_00280, GCA_000455445_00281, GCA_000455445_00282, GCA_000455445_00283, GCA_000455445_00284, CJ232_02640, CJ232_02635, GCA_000455445_01197, GCA_000455445_01199, GCA_000455445_01200, GCA_000455445_01201, GCA_000455445_01202 -> Mixed, incl. DNA modification, and HmuY protein
CJ232_02720, CJ232_02710, GCA_000455445_00276, GCA_000455445_00277, CJ232_02695, GCA_000455445_00279, GCA_000455445_00280, GCA_000455445_00281, GCA_000455445_00282, GCA_000455445_00283, GCA_000455445_00284, CJ232_02640, CJ232_02635 -> Mixed, incl. DNA restriction-modification system, and HmuY protein
GCA_000455445_00280, GCA_000455445_00281, GCA_000455445_00282, GCA_000455445_00283, GCA_000455445_00284, CJ232_02640, CJ232_02635 -> Mixed, incl. HmuY protein, and FMN binding
CJ232_02720, CJ232_02710, GCA_000455445_00276, GCA_000455445_00277, CJ232_02695, GCA_000455445_00279 -> DNA restriction-modification system, and HsdM N-terminal domain
trxA, CJ232_11955, trxB, ahpF, ahpC -> Redox-active center
GCA_000455445_01197, GCA_000455445_01199, GCA_000455445_01200, GCA_000455445_01201, GCA_000455445_01202 -> Mixed, incl. HsdM N-terminal domain, and DNA translocase activity
GCA_000455445_00876, GCA_000455445_00877, GCA_000455445_01720, CJ232_01550, CJ232_01555, CJ232_01560, cadA, GCA_000455445_01954, CJ232_10570, GCA_000455445_02621, GCA_000455445_02622, GCA_000455445_02623, GCA_000455445_02624, GCA_000455445_02625 -> Mixed, incl. E1-E2 ATPase, and Protein ubiquitination
CJ232_01550, CJ232_01555, CJ232_01560, cadA, GCA_000455445_02625 -> E1-E2 ATPase, and Heavy-metal-associated domain
GCA_000455445_00876, GCA_000455445_00877, GCA_000455445_02621, GCA_000455445_02622, GCA_000455445_02623, GCA_000455445_02624 -> Mixed, incl. DDE transposase retroviral integrase sub-family, and IrrE N-terminal-like domain
GCA_000455445_00700, GCA_000455445_00701, typA, GCA_000455445_01713, CJ232_01515 -> Mixed, incl. Peptidase M48, and Ribosomal large subunit assembly
GCA_000455445_01633, BFS16_09520, GCA_000455445_02191, GCA_000455445_02192, GCA_000455445_02193 -> Mixed, incl. C-methyltransferase activity, and Protein stabilization
CJ232_11080, GCA_000455445_00799, GCA_000455445_00866, CJ232_11575, GCA_000455445_01328, GCA_000455445_01329, GCA_000455445_01330, GCA_000455445_01331 -> Mixed, incl. Helix_turn_helix, arabinose operon control protein, and Antiporter activity
GCA_000455445_01448, GCA_000455445_01449, GCA_000455445_01451, dacA, CJ232_08725 -> Mixed, incl. Phosphorus-oxygen lyase activity, and Domain of unknown function DUF2179
CJ232_07355, GCA_000455445_01933, GCA_000455445_01934, GCA_000455445_01936, GCA_000455445_01938 -> 23S rRNA-intervening sequence protein, and Hydrolase activity, hydrolyzing O-glycosyl compounds
GCA_000455445_00631, CJ232_00665, CJ232_01265, CJ232_01270, GCA_000455445_02702, GCA_000455445_02703, GCA_000455445_02704, GCA_000455445_02705, GCA_000455445_02706, GCA_000455445_02707, GCA_000455445_02708 -> Mostly uncharacterized, incl. Carboxypeptidase, and Methyltransferase small domain
GCA_000455445_02702, GCA_000455445_02703, GCA_000455445_02704, GCA_000455445_02705, GCA_000455445_02706 -> Mixed, incl. Quorum sensing
GCA_000455445_00057, GCA_000455445_00058, GCA_000455445_00059, GCA_000455445_01243, GCA_000455445_01244, GCA_000455445_01245, GCA_000455445_01246 -> Mixed, incl. Fimbrillin-like, and DNA replication initiation
CJ232_02985, CJ232_02980, CJ232_03830, engB, CJ232_06135, BFS16_03295 -> Mixed, incl. Septation, and SpoU rRNA Methylase family
GCA_000455445_01512, GCA_000455445_01513, GCA_000455445_01514, GCA_000455445_01515, GCA_000455445_01516 -> Uncharacterized
GCA_000455445_01544, CJ232_06425, CJ232_06450, CJ232_06455, GCA_000455445_01554 -> Mixed, incl. Fatty acid degradation, and Pseudouridine synthase, RluC/RluD
GCA_000455445_01985, GCA_000455445_01986, GCA_000455445_01987, GCA_000455445_01988, GCA_000455445_01989, GCA_000455445_01990, GCA_000455445_01991 -> Uncharacterized
GCA_000455445_02648, GCA_000455445_02649, GCA_000455445_02650, GCA_000455445_02651, GCA_000455445_02652, GCA_000455445_02653 -> Uncharacterized
GCA_000455445_00081, GCA_000455445_00082, GCA_000455445_00083, GCA_000455445_00084, GCA_000455445_00085 -> Uncharacterized
GCA_000455445_00140, CJ232_02395, CJ232_02390, hflX, CJ232_00595, CJ232_04070, GCA_000455445_01506, GCA_000455445_01507, GCA_000455445_01557, GCA_000455445_01558, nuoA, nuoB, CJ232_06480, nuoH, CJ232_06490, CJ232_06495, nuoK, CJ232_06505, CJ232_06510, nuoN, CJ232_01520, CJ232_01525, CJ232_07165, CJ232_07160, BFS16_05310, ftsH, CJ232_11810 -> Oxidative phosphorylation, and Band 7 domain
GCA_000455445_00140, CJ232_00595, CJ232_04070, GCA_000455445_01506, GCA_000455445_01507, nuoA, nuoB, CJ232_06480, nuoH, CJ232_06490, CJ232_06495, nuoK, CJ232_06505, CJ232_06510, nuoN, CJ232_01520, CJ232_01525, CJ232_07165, CJ232_07160, BFS16_05310, ftsH, CJ232_11810 -> NADH dehydrogenase activity, and Oxidative phosphorylation
GCA_000455445_00140, CJ232_00595, nuoA, nuoB, CJ232_06480, nuoH, CJ232_06490, CJ232_06495, nuoK, CJ232_06505, CJ232_06510, nuoN, CJ232_07165, CJ232_07160, BFS16_05310 -> NADH dehydrogenase activity, and Aerobic electron transport chain
